Organism: Mycobacterium bourgelatii. Proteins placed by automatic annotation (unreviewed entries).

Member: glycerol-3-phosphate dehydrogenase [NAD(P)(+)] (EC 1.1.1.94); glycerol-3-phosphate dehydrogenase (NAD(+)) (EC 1.1.1.8). Genes: gpsA2 (MBOU_04560, A0A7I9YIC3), gpsA (MBOU_16530, A0A7I9YLQ3)
  sn-glycerol 3-phosphate + NAD(+) = dihydroxyacetone phosphate + NADH + H(+) [RHEA:11092]
  sn-glycerol 3-phosphate + NADP(+) = dihydroxyacetone phosphate + NADPH + H(+) [RHEA:11096]

Pathway: glycerophospholipid metabolism (membrane lipid metabolism) in Mycobacterium bourgelatii.
